One subsystem of EMBL GEMs Roseinatronobacter thiooxidans ALG1, a genome-scale metabolic model of Roseinatronobacter thiooxidans ALG1: 12 reactions and 6 genes.
The model file names no subsystems; reactions are grouped by the subsystem or pathway that their identifiers have in BiGG, VMH, KEGG or MetaCyc, so a group may be only a fragment of its pathway.

1. 3-methylbutanoic acid transport via diffusion (extracellular to periplasm)
   3-Methylbutanoic acid [extracellular space] <=> 3-Methylbutanoic acid [periplasm]
   Genes: WP_084386187.1

2. 4-Hydroxybenzoate transport (extracellular)
   4-Hydroxybenzoate [extracellular space] <=> 4-Hydroxybenzoate [periplasm]
   Genes: WP_084386187.1

3. Arsenate transporter (extracellular to periplasm)
   Arsenate [extracellular space] <=> Arsenate [periplasm]
   Genes: WP_084386187.1

4. Fe-enterobactin transport via ton system (extracellular)
   Fe-enterobactin [extracellular space] + H+ [periplasm] => H+ [cytosol] + Fe-enterobactin [periplasm]

5. Guanine transport via diffusion (extracellular to periplasm)
   Guanine [extracellular space] <=> Guanine [periplasm]
   Genes: WP_084386187.1

6. 4-hydroxyphenylacetate transport via diffusion (extracellular to periplasm)
   4-Hydroxyphenylacetate [extracellular space] <=> 4-Hydroxyphenylacetate [periplasm]
   Genes: WP_071469111.1

7. Salmochelin S4 Fe III transport via ton system extracellular
   H+ [periplasm] + Salmochelin-S4-Fe-III [extracellular space] => H+ [cytosol] + Salmochelin-S4-Fe-III [periplasm]

8. Toluene  outer membrane porin transport
   Toluene [extracellular space] <=> Toluene [periplasm]
   Genes: WP_084386187.1

9. Novobiocin transport via diffusion (extracellular to periplasm)
   Novobiocin [extracellular space] <=> Novobiocin [periplasm]
   Genes: none (spontaneous)

10. Novobiocin transport via TolC system
   H+ [periplasm] + Novobiocin [periplasm] => H+ [cytosol] + Novobiocin [extracellular space]
   Genes: (WP_071468097.1 and WP_071468098.1 and WP_071470739.1) or (WP_071468098.1 and WP_071470008.1 and WP_071470739.1)

11. Rifampin transport via diffusion (extracellular to periplasm)
   Rifampin [extracellular space] <=> Rifampin [periplasm]
   Genes: none (spontaneous)

12. Rifampin transport via TolC system
   H+ [periplasm] + Rifampin [periplasm] => H+ [cytosol] + Rifampin [extracellular space]
   Genes: (WP_071468097.1 and WP_071468098.1 and WP_071470739.1) or (WP_071468098.1 and WP_071470008.1 and WP_071470739.1)

Subsystem: Transport, Outer Membrane